Pentose phosphate pathway in Novibacillus thermophilus

Class: Carbohydrate degradation. Proteins placed by automatic annotation (unreviewed entries).

Sub-pathway: D-glyceraldehyde 3-phosphate and beta-D-fructose 6-phosphate from D-ribose 5-phosphate and D-xylulose 5-phosphate (non-oxidative stage)
Step 2 of 3: transaldolase (EC 2.2.1.2). Genes: tal (B0W44_17140, A0A1U9KB07)
  D-sedoheptulose 7-phosphate + D-glyceraldehyde 3-phosphate = D-erythrose 4-phosphate + beta-D-fructose 6-phosphate [RHEA:17053]
